Pathway: Viral carcinogenesis - Gorilla gorilla gorilla (western lowland gorilla)
KEGG pathway ggo05203
Organism: Gorilla gorilla gorilla (western lowland gorilla) (Eukaryotes > Animals > Mammals > Primates)
Derived from the reference map by orthology, which does not show that the pathway is active here.
Class: Human Diseases > Cancer: overview

[Interactions and regulation (reference wiring, genes placed by orthology)]
- MDM2 inhibits TP53.
- CREBBP/EP300 inhibits TP53.
- PSMC1 inhibits RB1.

[Genes]
- PKM (101133855): pyruvate kinase PKM isoform X3 [K00873; EC 2.7.1.40]
- PIK3CA (101143811): phosphatidylinositol 4,5-bisphosphate 3-kinase catalytic subunit alpha isoform [K00922; EC 2.7.1.153]
- PIK3CD (101146434): phosphatidylinositol 4,5-bisphosphate 3-kinase catalytic subunit delta isoform isoform X1 [K00922; EC 2.7.1.153]
- PIK3CB (101152123): phosphatidylinositol 4,5-bisphosphate 3-kinase catalytic subunit beta isoform [K00922; EC 2.7.1.153]
- CDK1 (101131389): cyclin-dependent kinase 1 [K02087; EC 2.7.11.22, 2.7.11.23]
- CDK4 (101147065): cyclin-dependent kinase 4 [K02089; EC 2.7.11.22]
- CDK6 (109023121): cyclin-dependent kinase 6 [K02091; EC 2.7.11.22]
- ATP6V0D2 (101145595): V-type proton ATPase subunit d 2 [K02146]
- ATP6V0D1 (101152868): V-type proton ATPase subunit d 1 [K02146]
- BAD (101151128): bcl2-associated agonist of cell death [K02158]
- BAX (101152769): apoptosis regulator BAX isoform X3 [K02159]
- CASP3 (101126742): caspase-3 isoform X1 [K02187; EC 3.4.22.56]
- CDK2 (101134769): cyclin-dependent kinase 2 [K02206; EC 2.7.11.22]
- CHEK1 (101131993): serine/threonine-protein kinase Chk1 isoform X1 [K02216; EC 2.7.11.1]
- POLB (101144130): DNA polymerase beta isoform X1 [K02330; EC 2.7.7.7, 4.2.99.-]
- NFKB1 (101153465): nuclear factor NF-kappa-B p105 subunit isoform X1 [K02580]
- PIK3R3 (101129336): phosphatidylinositol 3-kinase regulatory subunit gamma isoform X1 [K02649]
- PIK3R1 (101130978): phosphatidylinositol 3-kinase regulatory subunit alpha isoform X2 [K02649]
- PIK3R2 (101135298): phosphatidylinositol 3-kinase regulatory subunit beta [K02649]
- HRAS (101136425): GTPase HRas isoform X1 [K02833]
- PSMC1 (101148521): 26S proteasome regulatory subunit 4 [K03062]
- TBP (101125579): TATA-box-binding protein [K03120]
- TBPL1 (101131473): TATA box-binding protein-like protein 1 [K03120]
- TBPL2 (101134300): TATA box-binding protein-like protein 2 [K03120]
- GTF2A1 (101127591): transcription initiation factor IIA subunit 1 isoform X3 [K03122]
- GTF2A1L (101151865): TFIIA-alpha and beta-like factor isoform X1 [K03122]
- GTF2A2 (101151895): transcription initiation factor IIA subunit 2 [K03123]
- GTF2B (101127662): transcription initiation factor IIB [K03124]
- GTF2E1 (101131077): general transcription factor IIE subunit 1 [K03136]
- GTF2E2 (101124491): transcription initiation factor IIE subunit beta isoform X1 [K03137]
- GTF2H1 (101147283): general transcription factor IIH subunit 1 [K03141]
- GTF2H2C (101152873): general transcription factor IIH subunit 2 [K03142]
- GTF2H3 (101141227): general transcription factor IIH subunit 3 isoform X2 [K03143]
- GTF2H4 (101135417): general transcription factor IIH subunit 4 [K03144]
- LTBR (101149920): tumor necrosis factor receptor superfamily member 3 isoform X1 [K03159]
- TRADD (101146975): tumor necrosis factor receptor type 1-associated DEATH domain protein isoform X1 [K03171]
- TRAF1 (101126795): TNF receptor-associated factor 1 [K03172]
- TRAF2 (101144745): TNF receptor-associated factor 2 isoform X1 [K03173; EC 2.3.2.27]
- TRAF3 (101136595): TNF receptor-associated factor 3 [K03174]
- CDC20 (101152075): cell division cycle protein 20 homolog [K03363]
- 129524502: cell division cycle protein 20 homolog [K03363]
- SKP2 (101134461): S-phase kinase-associated protein 2 isoform X1 [K03875]
- C3 (101139062): complement C3 [K03990]
- CCR3 (101151267): C-C chemokine receptor type 3 isoform X3 [K04178]
- CCR4 (101124679): C-C chemokine receptor type 4 [K04179]
- CCR5 (101153198): C-C chemokine receptor type 5 [K04180]
- CCR8 (101127090): C-C chemokine receptor type 8 isoform X1 [K04183]
- PRKACB (101134260): cAMP-dependent protein kinase catalytic subunit beta isoform X1 [K04345; EC 2.7.11.11]
- PRKACG (101151469): cAMP-dependent protein kinase catalytic subunit gamma [K04345; EC 2.7.11.11]
- PRKACA (129528907): cAMP-dependent protein kinase catalytic subunit alpha isoform X1 [K04345; EC 2.7.11.11]
- GRB2 (101133976): growth factor receptor-bound protein 2 [K04364]
- MAPK3 (101135988): LOW QUALITY PROTEIN: mitogen-activated protein kinase 3 [K04371; EC 2.7.11.24]
- MAPK1 (101140164): mitogen-activated protein kinase 1 [K04371; EC 2.7.11.24]
- ATF4 (101139584): cyclic AMP-dependent transcription factor ATF-4 [K04374]
- 101153927: cyclic AMP-dependent transcription factor ATF-4 [K04374]
- SRF (101151922): serum response factor [K04378]
- RAC1 (101135430): ras-related C3 botulinum toxin substrate 1 [K04392]
- CDC42 (101124029): cell division control protein 42 homolog isoform X1 [K04393]
- 101128843: cell division control protein 42 homolog [K04393]
- CASP8 (101138898): caspase-8 isoform X1 [K04398; EC 3.4.22.61]
- MAPKAPK2 (101151250): MAP kinase-activated protein kinase 2 [K04443; EC 2.7.11.1]
- JUN (101145729): transcription factor AP-1 [K04448]
- ATF2 (101135003): cyclic AMP-dependent transcription factor ATF-2 isoform X1 [K04450]
- TP53 (101133524): cellular tumor antigen p53 isoform X3 [K04451]
- NFKB2 (101131033): nuclear factor NF-kappa-B p100 subunit isoform X2 [K04469]
- CREBBP (101144808): CREB-binding protein isoform X1 [K04498; EC 2.3.1.48]
- EP300 (101153383): histone acetyltransferase p300 isoform X2 [K04498; EC 2.3.1.48]
- CCND1 (101130447): G1/S-specific cyclin-D1 [K04503]
- 101144860: G1/S-specific cyclin-D1 [K04503]
- RHOA (101134778): transforming protein RhoA [K04513]
- RBL1 (101152899): retinoblastoma-like protein 1 [K04681]
- CDKN2B (101146090): cyclin-dependent kinase 4 inhibitor [K04685]
- STAT3 (101135038): signal transducer and activator of transcription 3 isoform X1 [K04692]
- IRF9 (101146951): interferon regulatory factor 9 isoform X4 [K04693]
- NFKBIA (101128204): NF-kappa-B inhibitor alpha [K04734]
- RELA (101150285): transcription factor p65 [K04735]
- IL6ST (101153224): interleukin-6 receptor subunit beta isoform X1 [K05060]
- IRF3 (101144709): interferon regulatory factor 3 isoform X2 [K05411]
- ACTN1 (101138551): alpha-actinin-1 isoform X2 [K05699]
- ACTN4 (101144840): alpha-actinin-4 isoform X1 [K05699]
- SRC (101153251): proto-oncogene tyrosine-protein kinase Src [K05704; EC 2.7.10.2]
- PXN (101127935): paxillin isoform X9 [K05760]
- SCIN (101127633): adseverin [K05768]
- GSN (101128150): gelsolin isoform X2 [K05768]
- LYN (101145340): tyrosine-protein kinase Lyn isoform X1 [K05854; EC 2.7.10.2]
- SYK (101138129): tyrosine-protein kinase SYK isoform X1 [K05855; EC 2.7.10.2]
- CREB1 (101144410): cyclic AMP-responsive element-binding protein 1 isoform X4 [K05870]
- RBPJL (101138720): recombining binding protein suppressor of hairless-like protein isoform X1 [K06053]
- RBPJ (101138918): recombining binding protein suppressor of hairless isoform X3 [K06053]
- KAT2A (101125556): histone acetyltransferase KAT2A isoform X2 [K06062; EC 2.3.1.48]
- KAT2B (101145647): histone acetyltransferase KAT2B [K06062; EC 2.3.1.48]
- SNW1 (101153091): SNW domain-containing protein 1 isoform X1 [K06063]
- HDAC1 (101151959): histone deacetylase 1 isoform X1 [K06067; EC 3.5.1.98]
- HDAC2 (109023024): histone deacetylase 2 isoform X1 [K06067; EC 3.5.1.98]
- RB1 (101133237): retinoblastoma-associated protein isoform X1 [K06618]
- CDKN2A (101145463): cyclin-dependent kinase inhibitor 2A isoform X1 [K06621]
- CDKN1B (101147653): cyclin-dependent kinase inhibitor 1B [K06624]
- CDKN1A (101126640): cyclin-dependent kinase inhibitor 1 isoform X1 [K06625]
- CCNE1 (101134470): G1/S-specific cyclin-E1 isoform X1 [K06626]
- CCNE2 (101153263): G1/S-specific cyclin-E2 [K06626]
- CCNA2 (101130228): cyclin-A2 [K06627]
- CCNA1 (101136457): cyclin-A1 isoform X1 [K06627]
- YWHAE (101153584): 14-3-3 protein epsilon isoform X1 [K06630]
- 115933339: 14-3-3 protein epsilon-like [K06630]
- 115933773: 14-3-3 protein epsilon-like [K06630]
- MDM2 (101129964): E3 ubiquitin-protein ligase Mdm2 isoform X1 [K06643; EC 2.3.2.27]
- MAD1L1 (101144578): mitotic spindle assembly checkpoint protein MAD1 isoform X1 [K06679]
- 101141279: MHC class I antigen [K06751]
- 101142134: MHC class I antigen [K06751]
- 101142998: MHC class I antigen [K06751]
- 101143108: MHC class I antigen [K06751]
- MHC-G (101143843): HLA class I histocompatibility antigen, alpha chain G-like isoform X1 [K06751]
- 101143844: MHC class I antigen [K06751]
- 101144465: MHC class I antigen [K06751]
- 101153360: MHC class I antigen [K06751]
- 115930068: MHC class I antigen [K06751]
- 115934970: class I histocompatibility antigen, Gogo-A*0401 alpha chain isoform X1 [K06751]
- IKBKG (101145841): NF-kappa-B essential modulator isoform X1 [K07210]
- 115932121: NF-kappa-B essential modulator-like [K07210]
- KRAS (101144039): GTPase KRas isoform X1 [K07827]
- NRAS (101146562): GTPase NRas [K07828]
- RASA2 (101136814): ras GTPase-activating protein 2 isoform X1 [K08053]
- HPN (101135897): serine protease hepsin isoform X1 [K08665; EC 3.4.21.106]
- CREB5 (101153965): cyclic AMP-responsive element-binding protein 5 isoform X1 [K09047]
- CREB3L2 (101128609): cyclic AMP-responsive element-binding protein 3-like protein 2 isoform X1 [K09048]
- CREB3 (101144135): cyclic AMP-responsive element-binding protein 3 [K09048]
- CREB3L1 (101144628): cyclic AMP-responsive element-binding protein 3-like protein 1 [K09048]
- CREB3L4 (101152081): cyclic AMP-responsive element-binding protein 3-like protein 4 isoform X1 [K09048]
- CREB3L3 (129528837): cyclic AMP-responsive element-binding protein 3-like protein 3 isoform X1 [K09048]
- ATF6B (101146740): cyclic AMP-dependent transcription factor ATF-6 beta isoform X2 [K09049]
- REL (101152096): proto-oncogene c-Rel [K09254]
- IRF7 (101138881): interferon regulatory factor 7 isoform X2 [K09447]
- DNAJA3 (101149010): DnaJ homolog subfamily A member 3 [K09504]
- TRAF5 (101130440): TNF receptor-associated factor 5 [K09849]
- 101152154: phorbol-12-myristate-13-acetate-induced protein 1 [K10131]
- CCND2 (101139749): G1/S-specific cyclin-D2 [K10151]
- CCND3 (101130628): G1/S-specific cyclin-D3 isoform X1 [K10152]
- UBE3A (101129865): ubiquitin-protein ligase E3A isoform X1 [K10587; EC 2.3.2.26]
- DDB1 (101128174): DNA damage-binding protein 1 [K10610]
- UBR4 (101137764): E3 ubiquitin-protein ligase UBR4 isoform X14 [K10691; EC 2.3.2.27]
- JAK1 (101133331): tyrosine-protein kinase JAK1 [K11217; EC 2.7.10.2]
- JAK3 (129528931): tyrosine-protein kinase JAK3 [K11218; EC 2.7.10.2]
- STAT5A (101134686): signal transducer and activator of transcription 5A [K11223]
- STAT5B (101128930): signal transducer and activator of transcription 5B isoform X2 [K11224]
- 101123860: histone H2B type 1-A [K11252]
- H2BC21 (101125134): histone H2B type 2-E [K11252]
- 101129167: histone H2B type 1-O [K11252]
- H2BC3 (101130985): histone H2B type 1-B [K11252]
- 101132256: histone H2B type 3-B [K11252]
- H2BC4 (101132414): histone H2B type 1-C\/E\/F\/G\/I [K11252]
- 101132614: histone H2B type 3-B-like [K11252]
- 101135182: histone H2B type 1-M-like [K11252]
- H2BC11 (101135184): histone H2B type 1-J [K11252]
- 101136632: histone H2B type 1-C\/E\/F\/G\/I [K11252]
- 101138091: histone H2B type 1-C\/E\/F\/G\/I [K11252]
- 101140761: histone H2B type 1-F\/J\/L [K11252]
- 101142132: histone H2B type 1-M [K11252]
- H2BW1 (101143505): LOW QUALITY PROTEIN: histone H2B type W-T [K11252]
- 101143962: histone H2B type 1-C\/E\/F\/G\/I [K11252]
- 101145599: histone H2B type F-M [K11252]
- 101145971: histone H2B type F-M-like isoform X1 [K11252]
- H2BC18 (101150640): histone H2B type 2-F isoform X2 [K11252]
- H2BC1 (101154451): histone H2B type 1-A [K11252]
- 109024886: histone H2B type 1-H [K11252]
- H2BC12 (109027306): histone H2B type 1-K [K11252]
- H2BK1 (109027638): histone H2B type 2-K1 [K11252]
- 115934934: histone H2B type 1-C\/E\/F\/G\/I [K11252]
- 129534207: histone H2B type 1-N [K11252]
- H4C2 (101129545): histone H4 [K11254]
- H4C9 (101134469): histone H4 [K11254]
- 101152321: histone H4 [K11254]
- H4C15 (101153414): histone H4 [K11254]
- 109025311: histone H4 [K11254]
- 115934962: histone H4 [K11254]
- 129534194: histone H4-like [K11254]
- 129534195: histone H4 [K11254]
- HDAC3 (101129415): histone deacetylase 3 isoform X2 [K11404; EC 3.5.1.98]
- HDAC5 (101128693): histone deacetylase 5 isoform X1 [K11406; EC 3.5.1.98]
- HDAC4 (101142824): histone deacetylase 4 isoform X1 [K11406; EC 3.5.1.98]
- HDAC6 (101148332): histone deacetylase 6 isoform X2 [K11407; EC 3.5.1.98]
- HDAC7 (101124293): histone deacetylase 7 isoform X2 [K11408; EC 3.5.1.98]
- HDAC9 (101139570): histone deacetylase 9 isoform X1 [K11409; EC 3.5.1.98]
- HDAC11 (101142713): histone deacetylase 11 isoform X3 [K11418; EC 3.5.1.98]
- DDX3X (101135084): ATP-dependent RNA helicase DDX3X isoform X1 [K11594; EC 5.6.2.7]
- CHD4 (101144164): chromodomain-helicase-DNA-binding protein 4 isoform X11 [K11643; EC 5.6.2.-]
- USP7 (101152862): ubiquitin carboxyl-terminal hydrolase 7 isoform X2 [K11838; EC 3.4.19.12]
- DLG1 (101132886): disks large homolog 1 isoform X2 [K12076]
- EGR2 (101137152): E3 SUMO-protein ligase EGR2 isoform X1 [K12496]
- EGR3 (101138971): early growth response protein 3 isoform X2 [K12497]
- HNRNPK (101132586): heterogeneous nuclear ribonucleoprotein K isoform X1 [K12886]
- BAK1 (101154455): bcl-2 homologous antagonist/killer isoform X2 [K14021]
- VDAC3 (101142297): voltage-dependent anion-selective channel protein 3 isoform X2 [K15041]
- VAC14 (101133869): vacuole morphology and inheritance protein 14 [K15305]
- RANBP1 (101141901): Ran-binding protein 1 [K15306]
- 129534744: Ran-binding protein 1 [K15306]
- SP100 (101145156): nuclear autoantigen Sp-100 isoform X1 [K15413]
- SND1 (101128849): staphylococcal nuclease domain-containing protein 1 [K15979]
- MRPS18B (101125571): small subunit ribosomal protein S18b, mitochondrial [K16174]
- SCRIB (101129465): protein scribble homolog isoform X1 [K16175]
- EIF2AK2 (101133221): interferon-induced, double-stranded RNA-activated protein kinase [K16195; EC 2.7.11.1]
- YWHAB (101127872): 14-3-3 protein beta/alpha [K16197]
- 101130550: 14-3-3 protein zeta\/delta-like [K16197]
- YWHAZ (101151099): 14-3-3 protein zeta/delta [K16197]
- YWHAQ (101153424): 14-3-3 protein theta [K16197]
- YWHAH (101136746): 14-3-3 protein eta [K16198]
- YWHAG (101140780): 14-3-3 protein gamma [K16198]
- RBL2 (101138930): retinoblastoma-like protein 2 isoform X1 [K16332]
- HDAC10 (101132578): polyamine deacetylase HDAC10 isoform X2 [K18671; EC 3.5.1.98]
